Organism: Mimulus guttatus
Source: MguttatusCyc enzyme list, placed on PMN pathways by enzyme name (computationally predicted pathway/genome database)

Reactions in order:
1. S-adenosyl-L-methionine + H+ => S-adenosyl 3-(methylsulfanyl)propylamine + CO2 (EC 4.1.1.50)
   enzyme: S-adenosylmethionine decarboxylase, encoded by Migut.L01128, Migut.J01401, Migut.H00558, Migut.N00137
2. putrescine + S-adenosyl 3-(methylsulfanyl)propylamine => H+ + spermidine + S-methyl-5'-thioadenosine (EC 2.5.1.16)
   enzyme: spermidine synthase, encoded by Migut.L01398, Migut.O00141, Migut.E00155, Migut.I00432

Genes (8): Migut.L01128, Migut.J01401, Migut.H00558, Migut.N00137, Migut.L01398, Migut.O00141, Migut.E00155, Migut.I00432

This is the pathway spermidine biosynthesis I

Identifier: BSUBPOLYAMSYN-PWY
Synonyms: arginine degradation to spermidine; spermidine biosynthesis
Pathway class: Spermidine Biosynthesis
Part of: L-methionine salvage cycle I (bacteria and plants); superpathway of polyamine biosynthesis II; superpathway of polyamine biosynthesis
Linked pathways: putrescine -> putrescine biosynthesis I -> putrescine biosynthesis III; S-adenosyl-L-methionine -> S-adenosyl-L-methionine biosynthesis
Evidence in the reference record: experimental

Summary (from the reference record of this pathway):
General Information: The polyamines (the most common of which are putrescine, spermidine and spermine) are a group of positively charged organic polycations that are involved in many biological processes, including binding to nucleic acids, stabilizing membranes, and stimulating several enzymes. In plants, polyamines have been involved in senescence and morphogenesis [PMID 11537482]. Their specific molecular functions in vivo are however not yet fully understood. putrescine and spermidine are found in all life forms, and spermine is found mostly in eukaryotes. spermidine is formed by the addition of a propylamine moiety to putrescine, catalyzed by an aminopropyltransferase termed spermidine synthase. The propylamine group is transferred from S-adenosyl 3-(methylthio)propylamine, which is produced by the action of the pyruvoyl-containing enzyme adenosylmethionine decarboxylase. The other product of the aminopropyltransferase reaction is S-methyl-5'-thioadenosine (MTA), which is recycled back to L-methionine.
